Fatty Acid Metabolism in Acuticoccus yangtzensis JL1095
Subsystem of EMBL GEMs Acuticoccus yangtzensis JL1095, a genome-scale metabolic model of Acuticoccus yangtzensis JL1095. It holds 4 reactions.
The model file names no subsystems; reactions are grouped by the subsystem or pathway that their identifiers have in BiGG, VMH, KEGG or MetaCyc, so a group may be only a fragment of its pathway.

1. FAO10
   ATP + 9 CoA + 7 FAD + 8 H2O + 8 NAD+ + Octadecenoate (n-C18:1) → 9 Acetyl-CoA + AMP + 7 FADH2 + 8 H+ + 8 NADH + Diphosphate  (cytosol)

2. PLIPA1E160, EC 3.1.1.32
   H2O + Phosphatidylethanolamine (dihexadecanoyl, n-C16:0) → 2-Acyl-sn-glycero-3-phosphoethanolamine (n-C16:0) + H+ + Hexadecanoate (n-C16:0)  (cytosol)

3. PLIPA1E180, EC 3.1.1.32
   H2O + Phosphatidylethanolamine (dioctadecanoyl, n-C18:0) → 2-Acyl-sn-glycero-3-phosphoethanolamine (n-C18:0) + H+ + Octadecanoate (n-C18:0)  (cytosol)

4. FAS200
   3 H+ + Malonyl-CoA + 2 NADPH + Octadecanoate (n-C18:0) → CO2 + CoA + H2O + 2 NADP+ + Arachidic acid  (cytosol)